Biotin metabolism in Alcaligenes faecalis ZD02
Subsystem of AGORA2 Alcaligenes faecalis ZD02, a genome-scale metabolic model of Alcaligenes faecalis ZD02, version 2.01. It holds 5 reactions and 7 genes.

1. 8-amino-7-oxononanoate synthase (AOXSr), EC 2.3.1.47
   L-alanine + H+ + Pimeloyl-CoA <-> 8-Amino-7-oxononanoate + CO2 + CoA  (cytosol)
   Genes: Alcaligenes_faecalis_ZD02__.RAST.CDS.1204
   MetaNetX MNXR733

2. adenosylmethionine-8-amino-7-oxononanoate transaminase (AMAOTr), EC 2.6.1.62
   8-Amino-7-oxononanoate + S-Adenosyl-L-methionine <-> S-Adenosyl-4-methylthio-2-oxobutanoate + 7,8-Diaminononanoate  (cytosol)
   Genes: Alcaligenes_faecalis_ZD02__.RAST.CDS.1749 or Alcaligenes_faecalis_ZD02__.RAST.CDS.1205
   MetaNetX MNXR700

3. dethiobiotin synthase (DBTS), EC 6.3.3.3
   ATP + CO2 + 7,8-Diaminononanoate -> ADP + Dethiobiotin + 3 H+ + phosphate  (cytosol)
   Genes: Alcaligenes_faecalis_ZD02__.RAST.CDS.1206
   MetaNetX MNXR1455

4. Biotin synthase (BTS4), EC 2.8.1.6
   S-Adenosyl-L-methionine + Dethiobiotin + Sulfur -> Biotin + 5-Deoxyadenosine + H+ + L-methionine  (cytosol)
   Genes: Alcaligenes_faecalis_ZD02__.RAST.CDS.1454
   MetaNetX MNXR81823

5. biotin-carboxyl-carrier-protein:carbon-dioxide ligase (ADP-forming) (BTNCLi)
   Holocarboxylase (biotin covalent bound to Lys residue of apoC) + ATP + Bicarbonate -> ADP + Carboxybiotin-carboxyl-carrier protein + H+ + phosphate  (cytosol)
   Genes: unknown gene and Alcaligenes_faecalis_ZD02__.RAST.CDS.2789 and unknown gene and Alcaligenes_faecalis_ZD02__.RAST.CDS.2790

Genes: Alcaligenes_faecalis_ZD02__.RAST.CDS.1749, Alcaligenes_faecalis_ZD02__.RAST.CDS.1205, Alcaligenes_faecalis_ZD02__.RAST.CDS.1204, Alcaligenes_faecalis_ZD02__.RAST.CDS.2789, Alcaligenes_faecalis_ZD02__.RAST.CDS.2790, Alcaligenes_faecalis_ZD02__.RAST.CDS.1454, Alcaligenes_faecalis_ZD02__.RAST.CDS.1206